A KEGG organism pathway
Organism: Helicobacter pylori 26695 (Prokaryotes > Bacteria > Campylobacterota > Helicobacter)
Derived from the reference map by orthology, which does not show that the pathway is active here.

Reactions:
  1-Acyl-sn-glycerol 3-phosphate => Phosphatidate. Phosphatidate + CoA <=> 1-Acyl-sn-glycerol 3-phosphate + Acyl-CoA (R02241, EC 2.3.1.51). Catalysed by 1-acyl-sn-glycerol-3-phosphate acyltransferase: C694_06955.
  Acyl phosphate + sn-Glycerol 3-phosphate => 1-Acyl-sn-glycerol 3-phosphate. Acyl phosphate + sn-Glycerol 3-phosphate <=> 1-Acyl-sn-glycerol 3-phosphate + Orthophosphate (R12241, EC 2.3.1.275). Catalysed by acyl phosphate:glycerol-3-phosphate acyltransferase: C694_07815.
  1,2-Diacyl-sn-glycerol => Phosphatidate. ATP + 1,2-Diacyl-sn-glycerol <=> ADP + Phosphatidate (R02240, EC 2.7.1.107). Catalysed by diacylglycerol kinase (ATP): C694_03610.
  Glycerol <=> D-Glyceraldehyde. Glycerol + NADP+ <=> D-Glyceraldehyde + NADPH + H+ (R01041, EC 1.1.1.2). Catalysed by alcohol dehydrogenase (NADP+): C694_05695.
  Acyl-[acyl-carrier protein] => Acyl phosphate. Acyl-[acyl-carrier protein] + Orthophosphate <=> Acyl phosphate + Acyl-carrier protein (R12240, EC 2.3.1.274). Catalysed by phosphate acyltransferase: C694_01000.

Name of this pathway: Glycerolipid metabolism - Helicobacter pylori 26695
KEGG pathway heo00561
Class: Metabolism > Lipid metabolism
